Folate biosynthesis - Enterobacter adelaidei
KEGG pathway eax00790
Organism: Enterobacter adelaidei (Prokaryotes > Bacteria > Enterobacteria > Enterobacter)
Projected from a reference pathway through KEGG orthologs, so not all of it need apply to this organism.
Only part of this genome's gene assignments is listed here.
Class: Metabolism > Metabolism of cofactors and vitamins

Tetrahydrofolate biosynthesis, GTP => THF (module M00126, complete in this genome)
1. GTP => Formamidopyrimidine nucleoside triphosphate. GTP + H2O <=> Formamidopyrimidine nucleoside triphosphate (R00428, EC 3.5.4.16). Catalysed by GTP cyclohydrolase IA: folE (AAHF05_14915).
2. Formamidopyrimidine nucleoside triphosphate => 2,5-Diaminopyrimidine nucleoside triphosphate. Formamidopyrimidine nucleoside triphosphate + H2O <=> 2,5-Diaminopyrimidine nucleoside triphosphate + Formate (R05046, EC 3.5.4.16). Catalysed by GTP cyclohydrolase IA: folE.
3. 2,5-Diaminopyrimidine nucleoside triphosphate <=> 2,5-Diamino-6-(5'-triphosphoryl-3',4'-trihydroxy-2'-oxopentyl)-amino-4-oxopyrimidine (R05048, EC 3.5.4.16). Catalysed by GTP cyclohydrolase IA: folE.
4. 2,5-Diamino-6-(5'-triphosphoryl-3',4'-trihydroxy-2'-oxopentyl)-amino-4-oxopyrimidine => 7,8-Dihydroneopterin 3'-triphosphate. 7,8-Dihydroneopterin 3'-triphosphate + H2O <=> 2,5-Diamino-6-(5'-triphosphoryl-3',4'-trihydroxy-2'-oxopentyl)-amino-4-oxopyrimidine (R04639, EC 3.5.4.16). Catalysed by GTP cyclohydrolase IA: folE.
5. 7,8-Dihydroneopterin 3'-triphosphate => Dihydroneopterin phosphate. 7,8-Dihydroneopterin 3'-triphosphate + H2O <=> Dihydroneopterin phosphate + Diphosphate (R04638, EC 3.6.1.67). Catalysed by dihydroneopterin triphosphate diphosphatase: nudB (AAHF05_13220).
6. Dihydroneopterin phosphate => 7,8-Dihydroneopterin. Reaction R04621.
  Alternative to steps 5-6: 7,8-Dihydroneopterin 3'-triphosphate => 7,8-Dihydroneopterin. 7,8-Dihydroneopterin 3'-triphosphate + 3 H2O <=> 7,8-Dihydroneopterin + 3 Orthophosphate (R04620, EC 3.1.3.1). Catalysed by alkaline phosphatase: phoA (AAHF05_04560).
7. 7,8-Dihydroneopterin => 6-(Hydroxymethyl)-7,8-dihydropterin. 7,8-Dihydroneopterin <=> Glycolaldehyde + 6-(Hydroxymethyl)-7,8-dihydropterin (R03504, EC 4.1.2.25). Catalysed by 7,8-dihydroneopterin aldolase/epimerase/oxygenase: folB (AAHF05_19305).
8. 6-(Hydroxymethyl)-7,8-dihydropterin => 6-Hydroxymethyl-7,8-dihydropterin diphosphate. ATP + 6-(Hydroxymethyl)-7,8-dihydropterin <=> AMP + 6-Hydroxymethyl-7,8-dihydropterin diphosphate (R03503, EC 2.7.6.3). Catalysed by 2-amino-4-hydroxy-6-hydroxymethyldihydropteridine diphosphokinase: folK (AAHF05_03850).
9. From the product of step 7: 6-(Hydroxymethyl)-7,8-dihydropterin => Dihydropteroate. 6-(Hydroxymethyl)-7,8-dihydropterin + 4-Aminobenzoate <=> Dihydropteroate + H2O (R03066, EC 2.5.1.15). Catalysed by dihydropteroate synthase: folP (AAHF05_19895); dihydropteroate synthase type 1: sul1 (AAHF05_23675), sul1 (AAHF05_25005).
10. From the product of step 8: 6-Hydroxymethyl-7,8-dihydropterin diphosphate => Dihydropteroate. 6-Hydroxymethyl-7,8-dihydropterin diphosphate + 4-Aminobenzoate <=> Diphosphate + Dihydropteroate (R03067, EC 2.5.1.15). Catalysed by dihydropteroate synthase: folP; dihydropteroate synthase type 1: sul1.
11. Dihydropteroate => Dihydrofolate. ATP + Dihydropteroate + L-Glutamate <=> ADP + Orthophosphate + Dihydrofolate (R02237, EC 6.3.2.12, 6.3.2.17). Catalysed by dihydrofolate synthase / folylpolyglutamate synthase: folC (AAHF05_15490).
12. Dihydrofolate <=> Tetrahydrofolate. Tetrahydrofolate + NAD+ <=> Dihydrofolate + NADH + H+ (R00936, EC 1.5.1.3). Catalysed by dihydrofolate reductase: folA (AAHF05_03370); dihydromonapterin reductase / dihydrofolate reductase: folM (AAHF05_09815); dihydrofolate reductase (trimethoprim resistance protein): dfrA19 (AAHF05_23660). Alternatively: Tetrahydrofolate + NADP+ <=> Dihydrofolate + NADPH + H+ (R00939, EC 1.5.1.3). Catalysed by dihydrofolate reductase: folA; dihydromonapterin reductase / dihydrofolate reductase: folM; dihydrofolate reductase (trimethoprim resistance protein): dfrA19.

PreQ1 biosynthesis, GTP => 7-Aminomethyl-7-deazaguanine (module M00988, complete in this genome)
1. GTP => Formamidopyrimidine nucleoside triphosphate. Reaction R00428 (folE), as in step 1 of module M00126.
2. Formamidopyrimidine nucleoside triphosphate => 2,5-Diaminopyrimidine nucleoside triphosphate. Reaction R05046 (folE), as in step 2 of module M00126.
3. 2,5-Diaminopyrimidine nucleoside triphosphate => 2,5-Diamino-6-(5'-triphosphoryl-3',4'-trihydroxy-2'-oxopentyl)-amino-4-oxopyrimidine. Reaction R05048 (folE), as in step 3 of module M00126.
4. 2,5-Diamino-6-(5'-triphosphoryl-3',4'-trihydroxy-2'-oxopentyl)-amino-4-oxopyrimidine => 7,8-Dihydroneopterin 3'-triphosphate. Reaction R04639 (folE), as in step 4 of module M00126.
5. 7,8-Dihydroneopterin 3'-triphosphate => 6-Carboxy-5,6,7,8-tetrahydropterin. 7,8-Dihydroneopterin 3'-triphosphate + H2O <=> 6-Carboxy-5,6,7,8-tetrahydropterin + Acetaldehyde + Triphosphate (R09959, EC 4.1.2.50). Catalysed by 6-pyruvoyltetrahydropterin/6-carboxytetrahydropterin synthase: queD (AAHF05_18025).
6. 6-Carboxy-5,6,7,8-tetrahydropterin => 7-Carboxy-7-carbaguanine. 6-Carboxy-5,6,7,8-tetrahydropterin <=> 7-Carboxy-7-carbaguanine + Ammonia (R10002, EC 4.3.99.3). Catalysed by 7-carboxy-7-deazaguanine synthase: queE (AAHF05_18030).
7. 7-Carboxy-7-carbaguanine => 7-Cyano-7-carbaguanine. 2 ATP + Ammonia + 7-Carboxy-7-carbaguanine <=> 2 AMP + 2 Diphosphate + 7-Cyano-7-carbaguanine (R09978, EC 6.3.4.20). Catalysed by 7-cyano-7-deazaguanine synthase: queC (AAHF05_04870).
8. 7-Cyano-7-carbaguanine => 7-Aminomethyl-7-carbaguanine. 7-Aminomethyl-7-carbaguanine + 2 NADP+ <=> 7-Cyano-7-carbaguanine + 2 NADPH + 2 H+ (R07605, EC 1.7.1.13). Catalysed by 7-cyano-7-deazaguanine reductase: queF (AAHF05_18125).

Molybdenum cofactor biosynthesis, GTP => molybdenum cofactor (module M00880, complete in this genome)
1. GTP => (8S)-3',8-Cyclo-7,8-dihydroguanosine 5'-triphosphate. GTP + S-Adenosyl-L-methionine + Reduced acceptor <=> (8S)-3',8-Cyclo-7,8-dihydroguanosine 5'-triphosphate + 5'-Deoxyadenosine + L-Methionine + Acceptor (R09394, EC 4.1.99.22). Catalysed by GTP 3',8-cyclase: moaA (AAHF05_06460).
2. (8S)-3',8-Cyclo-7,8-dihydroguanosine 5'-triphosphate => Precursor Z. (8S)-3',8-Cyclo-7,8-dihydroguanosine 5'-triphosphate + H2O <=> Precursor Z + Diphosphate (R11372, EC 4.6.1.17). Catalysed by cyclic pyranopterin monophosphate synthase: moaC (AAHF05_06470).
3. Precursor Z => Molybdopterin. Precursor Z + 2 Thiocarboxy-[sulfur-carrier protein] <=> Molybdopterin + 2 Sulfur-carrier protein (R09395, EC 2.8.1.12). Catalysed by molybdopterin synthase catalytic subunit: moaE (AAHF05_06480).
4. Molybdopterin => Adenylated molybdopterin. ATP + Molybdopterin <=> Diphosphate + Adenylated molybdopterin (R09726, EC 2.7.7.75). Catalysed by molybdopterin adenylyltransferase: moaB (AAHF05_06465); molybdopterin adenylyltransferase: mog (AAHF05_03230).
5. Adenylated molybdopterin => Molybdoenzyme molybdenum cofactor. Adenylated molybdopterin + Molybdate <=> Molybdoenzyme molybdenum cofactor + AMP + H2O (R09735, EC 2.10.1.1). Catalysed by molybdopterin molybdotransferase: moeA (AAHF05_06730).

Further reactions
  GTP => 2,5-Diamino-6-(5-phospho-D-ribosylamino)pyrimidin-4(3H)-one. GTP + 4 H2O <=> Formate + 2,5-Diamino-6-(5-phospho-D-ribosylamino)pyrimidin-4(3H)-one + 2 Orthophosphate (R00425, EC 3.5.4.25). Catalysed by GTP cyclohydrolase II: ribA (AAHF05_12130).
  7,8-Dihydroneopterin 3'-triphosphate => 6-Pyruvoyltetrahydropterin. 7,8-Dihydroneopterin 3'-triphosphate <=> 6-Pyruvoyltetrahydropterin + Triphosphate (R04286, EC 4.2.3.12). Catalysed by 6-pyruvoyltetrahydropterin/6-carboxytetrahydropterin synthase: queD.
  7,8-Dihydroneopterin 3'-triphosphate <=> 7,8-Dihydromonapterin 3'-triphosphate (R11082, EC 5.1.99.7). Catalysed by D-erythro-7,8-dihydroneopterin triphosphate epimerase: folX (AAHF05_15415).
  7,8-Dihydroneopterin => 7,8-Dihydroxanthopterin. 7,8-Dihydroneopterin + Oxygen <=> 7,8-Dihydroxanthopterin + Formate + Glycolaldehyde (R11037, EC 1.13.11.81). Catalysed by 7,8-dihydroneopterin aldolase/epimerase/oxygenase: folB.
  7,8-Dihydroneopterin <=> 7,8-Dihydromonapterin (R11073, EC 5.1.99.8). Catalysed by 7,8-dihydroneopterin aldolase/epimerase/oxygenase: folB.
  7,8-Dihydromonapterin => 5,6,7,8-Tetrahydromonapterin. 5,6,7,8-Tetrahydromonapterin + NADP+ <=> 7,8-Dihydromonapterin + NADPH + H+ (R11019, EC 1.5.1.50). Catalysed by dihydromonapterin reductase / dihydrofolate reductase: folM.
  4-(beta-D-Ribofuranosyl)aniline 5'-phosphate + 6-Hydroxymethyl-7,8-dihydropterin diphosphate => N-[(7,8-Dihydropterin-6-yl)methyl]-4-(beta-D-ribofuranosyl)aniline 5'-phosphate. 6-Hydroxymethyl-7,8-dihydropterin diphosphate + 4-(beta-D-Ribofuranosyl)aniline 5'-phosphate <=> N-[(7,8-Dihydropterin-6-yl)methyl]-4-(beta-D-ribofuranosyl)aniline 5'-phosphate + Diphosphate (R10339, EC 2.5.1.105). Catalysed by 7,8-dihydropterin-6-yl-methyl-4-(beta-D-ribofuranosyl)aminobenzene 5'-phosphate synthase: AAHF05_00200.
  Dihydrofolate <=> Folate. Dihydrofolate + NAD+ <=> Folate + NADH + H+ (R02235, EC 1.5.1.3). Catalysed by dihydrofolate reductase: folA; dihydrofolate reductase (trimethoprim resistance protein): dfrA19.
  Folate => Tetrahydrofolate. Tetrahydrofolate + 2 NAD+ <=> Folate + 2 NADH + 2 H+ (R00937, EC 1.5.1.3). Catalysed by dihydrofolate reductase: folA; dihydrofolate reductase (trimethoprim resistance protein): dfrA19.
  Tetrahydrofolate <=> THF-L-glutamate. ATP + Tetrahydrofolate + L-Glutamate <=> ADP + Orthophosphate + THF-L-glutamate (R00942, EC 6.3.2.17). Catalysed by dihydrofolate synthase / folylpolyglutamate synthase: folC.
  Folate => Tetrahydrofolate. Tetrahydrofolate + 2 NADP+ <=> Folate + 2 NADPH + 2 H+ (R00940, EC 1.5.1.3). Catalysed by dihydrofolate reductase: folA; dihydrofolate reductase (trimethoprim resistance protein): dfrA19.
  Dihydrofolate <=> Folate. Dihydrofolate + NADP+ <=> Folate + NADPH + H+ (R02236, EC 1.5.1.3). Catalysed by dihydrofolate reductase: folA; dihydrofolate reductase (trimethoprim resistance protein): dfrA19.
  7,8-Dihydrobiopterin => Tetrahydrobiopterin. Tetrahydrobiopterin + NADP+ <=> 7,8-Dihydrobiopterin + NADPH + H+ (R11765, EC 1.5.1.3). Catalysed by dihydrofolate reductase: folA.
  Chorismate => 4-Amino-4-deoxychorismate. Chorismate + L-Glutamine <=> 4-Amino-4-deoxychorismate + L-Glutamate (R01716, EC 2.6.1.85). Catalysed by para-aminobenzoate synthetase component II: pabA (AAHF05_20740); para-aminobenzoate synthetase component I: pabB (AAHF05_12955).
  4-Amino-4-deoxychorismate => 4-Aminobenzoate. 4-Amino-4-deoxychorismate <=> 4-Aminobenzoate + Pyruvate (R05553, EC 4.1.3.38). Catalysed by 4-amino-4-deoxychorismate lyase: pabC (AAHF05_08635).
  THF-polyglutamate <=> THF-polyglutamate. ATP + THF-polyglutamate(n) + L-Glutamate <=> ADP + Orthophosphate + THF-polyglutamate(n+1) (R04241, EC 6.3.2.17). Catalysed by dihydrofolate synthase / folylpolyglutamate synthase: folC.

Modules complete in this genome
  Tetrahydrofolate biosynthesis, GTP => THF (M00126)
  Molybdenum cofactor biosynthesis, GTP => molybdenum cofactor (M00880)
  PreQ1 biosynthesis, GTP => 7-Aminomethyl-7-deazaguanine (M00988)
